Organism: Homo sapiens
Evidence: text mining, prediction, high-throughput screens or automatic expansion of pathway diagrams; not curated as such by hand

Text-mined or predicted regulation:
1. ATM (Serine-protein kinase ATM) acts on [this gene product] [REACH; PMID 25450480, 28986085]
2. BRCA2 (Breast cancer type 2 susceptibility protein) acts on [this gene product] [REACH; PMID 29118324]
3. CDC6 (DNA replication factor CDC6) acts on [this gene product] [REACH; PMID 28228262]
4. CDC7 (Cell division cycle 7-related protein kinase) acts on [this gene product] [REACH; PMID 22574151]
5. CDKN1A (Cyclin-dependent kinase inhibitor 1) acts on [this gene product] [REACH; PMID 27879682]
6. CHKA (Choline kinase alpha) acts on [this gene product] [REACH, Sparser; PMID 23637932]
7. ELANE (Neutrophil elastase) acts on [this gene product] [Sparser; PMID 23733185]
8. FHL1 (Four and a half LIM domains protein 1) acts on [this gene product] [REACH; PMID 28094252]
9. FHL3 (Four and a half LIM domains protein 3) acts on [this gene product] [REACH; PMID 28094252]
10. LORICRIN (Loricrin) acts on [this gene product] [REACH; PMID 16649252]
11. TBCEL (Tubulin-specific chaperone cofactor E-like protein) acts on [this gene product] [REACH; PMID 20530684]
12. DNMT1 (DNA (cytosine-5)-methyltransferase 1) induces transcription of [this gene product] [ExTRI; PMID 16807237]
13. ZHX2 (Zinc fingers and homeoboxes protein 2) represses transcription of [this gene product] [ExTRI, GEREDB; PMID 12741956]
14. Transcription factors without a cited paper, each regulates transcription of [this gene product]: CTCF, ETS1, FOS, FOXA1, STAT1, TFAP2C [PAZAR, DoRothEA confidence D]; SRF, TFDP1, ZFX [ReMap, DoRothEA confidence D]
15. Transcription factors without a cited paper, each induces transcription of [this gene product]: SP3 [TFactS, TRRD, DoRothEA confidence D]
16. Phosphorylation at Ser14 by PLK3 [PhosphoNetworks]
17. Phosphorylation at Ser20 by CHEK2 [REACH; PMID 23470866]
18. Phosphorylation at Ser38 by CHEK2 [PhosphoNetworks]; PLK1 [PhosphoNetworks]
19. Phosphorylation at Thr48 by MAPK9 [PhosphoNetworks]
20. Phosphorylation at Thr130 by CDK2 [REACH, Sparser; PMID 28396830]; MAPK9 [PhosphoNetworks]
21. Phosphorylation at Ser198 by CHEK1 [RLIMS-P; PMID 24525428]; [this gene product] [REACH; PMID 24525428]
22. Phosphorylation at Ser214 by TBCEL [REACH; PMID 20530684]
23. Phosphorylation at Ser216 by [this gene product] [REACH, Sparser; PMID 10924858, 11790561, 23667469, 23993743, 24525428, 9914179]; ATM [REACH; PMID 25450480, 28986085]; PLK1 [REACH; PMID 25506060]; CCNB1 [RLIMS-P; PMID 10444066]; CDC6 [REACH; PMID 28228262]; CHKA [REACH, Sparser; PMID 23637932]; CDC7 [REACH; PMID 22574151]; FHL3 [REACH; PMID 28094252]; FHL1 [REACH; PMID 28094252]; BRCA1 [REACH; PMID 22743332]; CDKN1A [REACH; PMID 27879682]; LORICRIN [REACH; PMID 16649252]; BRCA2 [REACH; PMID 29118324]; TP53 [Sparser; PMID 29302370]; ELANE [Sparser; PMID 23733185]
24. Phosphorylation at Ser263 by CHEK2 [PhosphoNetworks]
25. Phosphorylation at Ser287 by CHEK2 [REACH, Sparser; PMID 27038604, 32518522]; CHEK1 [REACH, Sparser; PMID 15296723, 19490919]; CDK1 [Sparser; PMID 19350548]; SYK [RLIMS-P; PMID 25506060]; MARK3 [REACH, Sparser; PMID 27038604]
26. Phosphorylation at Ser472 by PLK1 [PhosphoNetworks]

Target: CDC25C
Identifier: P30307
Protein name: M-phase inducer phosphatase 3